16bestgem Ectocarpus fasciculatus MALE: putrescine biosynthesis II
Organism: Ectocarpus fasciculatus
3 reactions and 3 genes.

1. L-Arginine carboxy-lyase
   L-arginine + H+ → agmatine + CO2  (cytosol)
   Genes: E_fasciculatus_M_contig25_8291_1

2. Agmatine iminohydrolase
   H2O + agmatine → ammonium + N-carbamoylputrescine  (cytosol)
   Genes: E_fasciculatus_M_contig24_7996_1

3. N-Carbamoylputrescine amidohydrolase
   2 H+ + N-carbamoylputrescine + H2O → putrescine + CO2 + ammonium  (cytosol)
   Genes: E_fasciculatus_M_contig423_12931_1